Organism: Carpediemonas membranifera. Proteins placed by automatic annotation (unreviewed entries).

Sub-pathway: D-ribose 5-phosphate from beta-D-ribopyranose
Step 2 of 2: ribokinase (EC 2.7.1.15). Genes: J8273_1991 (A0A8J6AZS9)
  D-ribose + ATP = D-ribose 5-phosphate + ADP + H(+) [RHEA:13697]

Pathway: D-ribose degradation (carbohydrate metabolism) in Carpediemonas membranifera.
